A KEGG organism pathway
Organism: Pseudomonas paraeruginosa PA7 (Prokaryotes > Bacteria > other Gammaproteobacteria > Pseudomonas)
The steps and any description are KEGG's general ones. This genome's genes are matched to them by orthology.

## Reaction sequence 1
1) UDP-glucose => UDP-glucuronate. UDP-glucose + H2O + 2 NAD+ <=> UDP-glucuronate + 2 NADH + 2 H+ (R00286, EC 1.1.1.22). Catalysed by UDPglucose 6-dehydrogenase: PSPA7_1586, PSPA7_3266.
2) UDP-glucuronate => UDP-L-Ara4O. UDP-glucuronate + NAD+ <=> UDP-L-Ara4O + CO2 + NADH + H+ (R07658, EC 1.1.1.305). Catalysed by UDP-4-amino-4-deoxy-L-arabinose formyltransferase / UDP-glucuronic acid dehydrogenase (UDP-4-keto-hexauronic acid decarboxylating): PSPA7_1591.
3) UDP-L-Ara4O => UDP-L-Ara4N. UDP-L-Ara4O + L-Glutamate <=> UDP-L-Ara4N + 2-Oxoglutarate (R07659, EC 2.6.1.87). Catalysed by UDP-4-amino-4-deoxy-L-arabinose-oxoglutarate aminotransferase: PSPA7_1593.
4) UDP-L-Ara4N => UDP-L-Ara4FN. 10-Formyltetrahydrofolate + UDP-L-Ara4N <=> Tetrahydrofolate + UDP-L-Ara4FN (R07660, EC 2.1.2.13). Catalysed by UDP-4-amino-4-deoxy-L-arabinose formyltransferase / UDP-glucuronic acid dehydrogenase (UDP-4-keto-hexauronic acid decarboxylating): PSPA7_1591.
5) UDP-L-Ara4FN => Undecaprenyl phosphate alpha-L-Ara4FN. UDP-L-Ara4FN + di-trans,poly-cis-Undecaprenyl phosphate <=> Undecaprenyl phosphate alpha-L-Ara4FN + UDP (R07661, EC 2.4.2.53). Catalysed by undecaprenyl-phosphate 4-deoxy-4-formamido-L-arabinose transferase: PSPA7_1592.
6) Undecaprenyl phosphate alpha-L-Ara4FN => Undecaprenyl phosphate alpha-L-Ara4N. Undecaprenyl phosphate alpha-L-Ara4FN + H2O <=> Undecaprenyl phosphate alpha-L-Ara4N + Formate (R07662, EC 3.5.1.-). Catalysed by undecaprenyl phosphate-alpha-L-ara4FN deformylase: PSPA7_1590.

## Reaction sequence 2
1) Sedoheptulose 7-phosphate <=> D-glycero-beta-D-manno-Heptose 7-phosphate (R05645, EC 5.3.1.28). Catalysed by D-sedoheptulose 7-phosphate isomerase: gmhA (PSPA7_4997).
2) D-glycero-beta-D-manno-Heptose 7-phosphate => D-glycero-beta-D-manno-Heptose 1,7-bisphosphate. ATP + D-glycero-beta-D-manno-Heptose 7-phosphate <=> ADP + D-glycero-beta-D-manno-Heptose 1,7-bisphosphate (R05646, EC 2.7.1.167). Catalysed by D-beta-D-heptose 7-phosphate kinase / D-beta-D-heptose 1-phosphate adenosyltransferase: rfaE (PSPA7_5731).
3) D-glycero-beta-D-manno-Heptose 1,7-bisphosphate => D-glycero-beta-D-manno-Heptose 1-phosphate. D-glycero-beta-D-manno-Heptose 1,7-bisphosphate + H2O <=> D-glycero-beta-D-manno-Heptose 1-phosphate + Orthophosphate (R05647, EC 3.1.3.82). Catalysed by D-glycero-D-manno-heptose 1,7-bisphosphate phosphatase: PSPA7_0006.
4) D-glycero-beta-D-manno-Heptose 1-phosphate => ADP-D-glycero-beta-D-manno-heptose. ATP + D-glycero-beta-D-manno-Heptose 1-phosphate <=> Diphosphate + ADP-D-glycero-beta-D-manno-heptose (R05644, EC 2.7.7.70). Catalysed by D-beta-D-heptose 7-phosphate kinase / D-beta-D-heptose 1-phosphate adenosyltransferase: rfaE.
5) ADP-D-glycero-beta-D-manno-heptose <=> ADP-L-glycero-beta-D-manno-heptose (R05176, EC 5.1.3.20). Catalysed by ADP-L-glycero-D-manno-heptose 6-epimerase: rfaD (PSPA7_1793).

## Reaction sequence 3
1) D-Ribulose 5-phosphate <=> D-Arabinose 5-phosphate. D-Arabinose 5-phosphate <=> D-Ribulose 5-phosphate (R01530, EC 5.3.1.13). Catalysed by arabinose-5-phosphate isomerase: PSPA7_5030.
2) D-Arabinose 5-phosphate => 3-Deoxy-D-manno-octulosonate 8-phosphate. 3-Deoxy-D-manno-octulosonate 8-phosphate + Orthophosphate <=> Phosphoenolpyruvate + D-Arabinose 5-phosphate + H2O (R03254, EC 2.5.1.55). Catalysed by 2-dehydro-3-deoxyphosphooctonate aldolase (KDO 8-P synthase): kdsA (PSPA7_1503).
3) 3-Deoxy-D-manno-octulosonate 8-phosphate => 3-Deoxy-D-manno-octulosonate. 3-Deoxy-D-manno-octulosonate 8-phosphate + H2O <=> 3-Deoxy-D-manno-octulosonate + Orthophosphate (R03350, EC 3.1.3.45). Catalysed by 3-deoxy-D-manno-octulosonate 8-phosphate phosphatase (KDO 8-P phosphatase): PSPA7_5031.
4) 3-Deoxy-D-manno-octulosonate => CMP-3-deoxy-D-manno-octulosonate. CTP + 3-Deoxy-D-manno-octulosonate <=> Diphosphate + CMP-3-deoxy-D-manno-octulosonate (R03351, EC 2.7.7.38). Catalysed by 3-deoxy-manno-octulosonate cytidylyltransferase (CMP-KDO synthetase): kdsB (PSPA7_2182).

## Reaction sequence 4
1) D-Glucose 1-phosphate => dTDP-glucose. dTTP + D-Glucose 1-phosphate <=> Diphosphate + dTDP-glucose (R02328, EC 2.7.7.24). Catalysed by glucose-1-phosphate thymidylyltransferase: rfbA (PSPA7_5902).
2) dTDP-glucose => dTDP-4-oxo-6-deoxy-D-glucose. dTDP-glucose <=> dTDP-4-oxo-6-deoxy-D-glucose + H2O (R06513, EC 4.2.1.46). Catalysed by dTDP-glucose 4,6-dehydratase: rfbB (PSPA7_5900).
3) dTDP-4-oxo-6-deoxy-D-glucose <=> dTDP-4-dehydro-beta-L-rhamnose (R06514, EC 5.1.3.13). Catalysed by dTDP-4-dehydrorhamnose 3,5-epimerase: rfbC (PSPA7_5903).
4) dTDP-4-dehydro-beta-L-rhamnose => dTDP-L-rhamnose. dTDP-L-rhamnose + NADP+ <=> dTDP-4-dehydro-beta-L-rhamnose + NADPH + H+ (R02777, EC 1.1.1.133). Catalysed by dTDP-4-dehydrorhamnose reductase: PSPA7_1032, rfbD (PSPA7_5901).

## Reaction sequence 5
1) UDP-N-acetyl-alpha-D-glucosamine => UDP-2-acetamido-2,6-dideoxy-beta-L-arabino-hexos-4-ulose. UDP-N-acetyl-alpha-D-glucosamine <=> UDP-2-acetamido-2,6-dideoxy-beta-L-arabino-hexos-4-ulose + H2O (R09697, EC 4.2.1.115). Catalysed by UDP-N-acetylglucosamine 4,6-dehydratase: PSPA7_1980.
2) UDP-2-acetamido-2,6-dideoxy-beta-L-arabino-hexos-4-ulose <=> UDP-2-acetamido-2,6-dideoxy-beta-L-lyxo-4-hexulose (R12553, EC 1.1.1.367). Catalysed by UDP-2-acetamido-2,6-beta-L-arabino-hexul-4-ose reductase: PSPA7_1981.
3) UDP-2-acetamido-2,6-dideoxy-beta-L-lyxo-4-hexulose => UDP-2-acetamido-2,6-dideoxy-beta-L-talose. UDP-2-acetamido-2,6-dideoxy-beta-L-lyxo-4-hexulose + NADPH + H+ <=> UDP-2-acetamido-2,6-dideoxy-beta-L-talose + NADP+ (R12552, EC 1.1.1.367). Catalysed by UDP-2-acetamido-2,6-beta-L-arabino-hexul-4-ose reductase: PSPA7_1981.
4) UDP-2-acetamido-2,6-dideoxy-beta-L-talose <=> UDP-N-acetyl-beta-L-fucosamine (R10676, EC 5.1.3.28). Catalysed by UDP-N-acetyl-L-fucosamine synthase: PSPA7_1982.

## Reaction sequence 6
1) UDP-N-acetyl-alpha-D-glucosamine => UDP-2-acetamido-4-dehydro-2,6-dideoxyglucose. UDP-N-acetyl-alpha-D-glucosamine <=> UDP-2-acetamido-4-dehydro-2,6-dideoxyglucose + H2O (R10266, EC 4.2.1.135). Catalysed by UDP-N-acetylglucosamine 4,6-dehydratase: PSPA7_1986.
2) UDP-2-acetamido-4-dehydro-2,6-dideoxyglucose => UDP-2-acetamido-2,6-dideoxy-alpha-D-glucose. UDP-2-acetamido-4-dehydro-2,6-dideoxyglucose + NADPH + H+ <=> UDP-2-acetamido-2,6-dideoxy-alpha-D-glucose + NADP+ (R12556, EC 1.1.1.426). Catalysed by UDP-N-acetyl-alpha-D-quinovosamine dehydrogenase: PSPA7_1984. Alternatively: UDP-2-acetamido-4-dehydro-2,6-dideoxyglucose + NADH + H+ <=> UDP-2-acetamido-2,6-dideoxy-alpha-D-glucose + NAD+ (R12760, EC 1.1.1.426). Catalysed by UDP-N-acetyl-alpha-D-quinovosamine dehydrogenase: PSPA7_1984.

## Reaction sequence 7
1) GDP-mannose => GDP-4-dehydro-6-deoxy-D-mannose. GDP-mannose <=> GDP-4-dehydro-6-deoxy-D-mannose + H2O (R00888, EC 4.2.1.47). Catalysed by GDPmannose 4,6-dehydratase: gmd (PSPA7_6243).
2) GDP-4-dehydro-6-deoxy-D-mannose => GDP-6-deoxy-D-mannose. GDP-6-deoxy-D-mannose + NAD+ <=> GDP-4-dehydro-6-deoxy-D-mannose + NADH + H+ (R03397, EC 1.1.1.281). Catalysed by GDP-4-dehydro-6-deoxy-D-mannose reductase: PSPA7_6244. Alternatively: GDP-6-deoxy-D-mannose + NADP+ <=> GDP-4-dehydro-6-deoxy-D-mannose + NADPH + H+ (R03399, EC 1.1.1.281). Catalysed by GDP-4-dehydro-6-deoxy-D-mannose reductase: PSPA7_6244.

## Reaction sequence 8 (genes listed for only part of it)
1) Sedoheptulose 7-phosphate <=> D-glycero-alpha-D-manno-Heptose 7-phosphate (R09769, EC 5.3.1.28). Catalysed by D-sedoheptulose 7-phosphate isomerase: gmhA.
2) D-glycero-alpha-D-manno-Heptose 7-phosphate => D-glycero-alpha-D-manno-Heptose 1,7-bisphosphate. Reaction R09770. No gene is listed for this step.
3) D-glycero-alpha-D-manno-Heptose 1,7-bisphosphate => D-glycero-alpha-D-manno-Heptose 1-phosphate. D-glycero-alpha-D-manno-Heptose 1,7-bisphosphate + H2O <=> D-glycero-alpha-D-manno-Heptose 1-phosphate + Orthophosphate (R09771, EC 3.1.3.83). Catalysed by D-glycero-D-manno-heptose 1,7-bisphosphate phosphatase: PSPA7_0006.
4) D-glycero-alpha-D-manno-Heptose 1-phosphate => GDP-D-glycero-alpha-D-manno-heptose. Reaction R09772. No gene is listed for this step.

## Further reactions
CDP-4-dehydro-6-deoxy-D-glucose => CDP-4-dehydro-3,6-dideoxy-D-glucose. CDP-4-dehydro-3,6-dideoxy-D-glucose + NAD+ + H2O <=> CDP-4-dehydro-6-deoxy-D-glucose + NADH + H+ (R03391, EC 1.17.1.1). Catalysed by CDP-4-dehydro-6-deoxyglucose reductase, E3: PSPA7_5979.
CDP-4-dehydro-6-deoxy-D-glucose => CDP-4-dehydro-3,6-dideoxy-D-glucose. CDP-4-dehydro-3,6-dideoxy-D-glucose + NADP+ + H2O <=> CDP-4-dehydro-6-deoxy-D-glucose + NADPH + H+ (R03392, EC 1.17.1.1). Catalysed by CDP-4-dehydro-6-deoxyglucose reductase, E3: PSPA7_5979.
D-Mannose 1-phosphate <=> GDP-mannose. GTP + D-Mannose 1-phosphate <=> Diphosphate + GDP-mannose (R00885, EC 2.7.7.13). Catalysed by mannose-1-phosphate guanylyltransferase / mannose-6-phosphate isomerase: PSPA7_1594, PSPA7_3009, PSPA7_6242.
D-Glucose 1-phosphate <=> UDP-glucose. UTP + D-Glucose 1-phosphate <=> Diphosphate + UDP-glucose (R00289, EC 2.7.7.9). Catalysed by UTP--glucose-1-phosphate uridylyltransferase: galU (PSPA7_3265).
N-Acetyl-alpha-D-glucosamine 1-phosphate => UDP-N-acetyl-alpha-D-glucosamine. UTP + N-Acetyl-alpha-D-glucosamine 1-phosphate <=> Diphosphate + UDP-N-acetyl-alpha-D-glucosamine (R00416, EC 2.7.7.23). Catalysed by bifunctional UDP-N-acetylglucosamine pyrophosphorylase / glucosamine-1-phosphate N-acetyltransferase: glmU (PSPA7_6354).

This pathway is O-Antigen nucleotide sugar biosynthesis - Pseudomonas paraeruginosa PA7.
KEGG pathway pap00541
Class: Metabolism > Glycan biosynthesis and metabolism

## Modules complete in this genome
CMP-KDO biosynthesis, ribulose-5P => CMP-KDO (M00063)
ADP-LDmanHep biosynthesis, sedoheptulose-7P => ADP-LDmanHep (M00064)
Und-P-alpha-L-Ara4N biosynthesis, UDP-Glc => UDP-L-Ara4FN => Und-P-alpha-L-Ara4N (M00761)
dTDP-L-Rha biosynthesis, Glc-1P => dTDP-L-Rha (M00793)
UDP-L-FucNAc biosynthesis, UDP-GlcNAc => UDP-L-FucNAc (M00923)
UDP-QuiNAc biosynthesis, UDP-GlcNAc => UDP-QuiNAc (M01009)
GDP-D-Rha biosynthesis, GDP-Man => GDP-D-Rha (M01018)
